XMP biosynthesis via de novo pathway in Roseovarius halotolerans

Class: Purine metabolism. Proteins placed by automatic annotation (unreviewed entries).

Sub-pathway: XMP from IMP
Step 1 of 1: IMP dehydrogenase (EC 1.1.1.205). Genes: guaB (ROH8110_01223, A0A1X6YQI4)
  IMP + NAD(+) + H2O = XMP + NADH + H(+) [RHEA:11708]
